A KEGG organism pathway
Organism: Providencia hangzhouensis (Prokaryotes > Bacteria > Enterobacteria > Providencia)
Projected from a reference pathway through KEGG orthologs, so not all of it need apply to this organism.

[Reactions]
alpha-Aminopropiononitrile => Alanine. alpha-Aminopropiononitrile + 2 H2O <=> Alanine + Ammonia (R03542, EC 3.5.5.1). Catalysed by nitrilase: PZ638_02320.
gamma-Amino-gamma-cyanobutanoate => Glutamate. gamma-Amino-gamma-cyanobutanoate + 2 H2O <=> Glutamate + Ammonia (R01887, EC 3.5.5.1). Catalysed by nitrilase: PZ638_02320.
L-Aspartate => L-Asparagine. ATP + L-Aspartate + Ammonia <=> AMP + Diphosphate + L-Asparagine (R00483, EC 6.3.1.1). Catalysed by aspartate--ammonia ligase: asnA (PZ638_00235).
L-Asparagine => L-Aspartate. L-Asparagine + H2O <=> L-Aspartate + Ammonia (R00485, EC 3.5.1.1). Catalysed by L-asparaginase: ansA (PZ638_10140), ansB (PZ638_14345), PZ638_18490; L-asparaginase / beta-aspartyl-peptidase: PZ638_02055.
3-Cyano-L-alanine => gamma-Glutamyl-beta-cyanoalanine. 3-Cyano-L-alanine + L-Glutamate <=> gamma-Glutamyl-beta-cyanoalanine + H2O (R03970, EC 2.3.2.2). Catalysed by gamma-glutamyltranspeptidase / glutathione hydrolase: ggt (PZ638_03410).
3-Aminopropiononitrile => gamma-Glutamyl-beta-aminopropiononitrile. 3-Aminopropiononitrile + L-Glutamate <=> gamma-Glutamyl-beta-aminopropiononitrile + H2O (R03971, EC 2.3.2.2). Catalysed by gamma-glutamyltranspeptidase / glutathione hydrolase: ggt.
Glycine <=> L-Serine. 5,10-Methylenetetrahydrofolate + Glycine + H2O <=> Tetrahydrofolate + L-Serine (R00945, EC 2.1.2.1). Catalysed by glycine hydroxymethyltransferase: glyA (PZ638_07440).

The pathway described above: Cyanoamino acid metabolism - Providencia hangzhouensis
KEGG pathway phag00460
Class: Metabolism > Metabolism of other amino acids
